2-deoxy-D-ribose 1-phosphate degradation in Frankia canadensis

Class: Carbohydrate degradation. Proteins placed by automatic annotation (unreviewed entries).

Sub-pathway: D-glyceraldehyde 3-phosphate and acetaldehyde from 2-deoxy-alpha-D-ribose 1-phosphate
Step 2 of 2: deoxyribose-phosphate aldolase (EC 4.1.2.4). Genes: deoC (FRACA_1590003, A0A2I2KMF0)
  2-deoxy-D-ribose 5-phosphate = D-glyceraldehyde 3-phosphate + acetaldehyde [RHEA:12821]
